A KEGG organism pathway
Organism: Eublepharis macularius (Leopard gecko) (Eukaryotes > Animals > Reptiles > Squamata)
Derived from the reference map by orthology, which does not show that the pathway is active here.

## Interactions and regulation (reference wiring, genes placed by orthology)
Key: -> activation, -| inhibition, => induced expression, =| repressed expression, --- binding, -+- dissociation, ..> indirect effect, -/- lost interaction, ... state change.
EGF -> EGFR
EGFR -> PLCG1/PLCG2/129333103 [PLCG1]; 129338434 [STAT5B]; CRKL/CRK/129340736 [CRK]; SHC1 group (SHC1, SHC2, SHC3, SHC4) (phosphorylation)
EGFR -> SRC; GRB2
PLCG1/PLCG2/129333103 [PLCG1] is linked to CAMK2A group (CAMK2A, CAMK2G, CAMK2D, CAMK2B) via D-myo-Inositol 1,4,5-trisphosphate
PLCG1/PLCG2/129333103 [PLCG1] is linked to PRKCA/PRKCB/PRKCG via Diacylglycerol
SRC -> PTK2 (phosphorylation)
CRKL/CRK/129340736 [CRK] -> ABL1/ABL2
SHC1 group -> GRB2
GRB2 -> SOS2/SOS1
SOS2/SOS1 -> HRAS group (HRAS, KRAS, NRAS, 129338629 [KRAS])
HRAS group -> BRAF/RAF1/ARAF
BRAF/RAF1/ARAF -> MAP2K1/MAP2K2 (phosphorylation)
MAP2K1/MAP2K2 -> MAPK3/MAPK1 (phosphorylation)
MAPK3/MAPK1 -> MYC; ELK1 (phosphorylation)
GRB2 -> GAB1
GAB1 -> PIK3CA group (PIK3CA, PIK3CB, PIK3CD, PIK3R2, PIK3R3, PIK3R1, 129340355 [PIK3CA_B_D])
PIK3CA group is linked to AKT1/AKT3/AKT2 via Phosphatidylinositol-3,4,5-trisphosphate
AKT1/AKT3/AKT2 -> MTOR (phosphorylation)
AKT1/AKT3/AKT2 -| BAD; GSK3B; CDKN1B; CDKN1A (phosphorylation)
MTOR -> RPS6KB2/RPS6KB1 (phosphorylation)
MTOR -| EIF4EBP1 (phosphorylation)
EGFR -> PLCG1/PLCG2/129333103 [PLCG1]; CBL/CBLC/CBLB; 129338434 [STAT5B]; CRKL/CRK/129340736 [CRK] (phosphorylation)
EGFR -> SRC; GRB2
TGFA -> EGFR
AREG -> EGFR
BTC -> EGFR; ERBB4
ERBB4 -> SHC1 group (phosphorylation)
ERBB4 -> GRB2; PIK3CA group
ERBB4 -> 129338434 [STAT5B] (phosphorylation)
HBEGF -> EGFR; ERBB4
EREG -> EGFR; ERBB4
ERBB2 -> SHC1 group (phosphorylation)
ERBB2 -> GRB2
PAK1 group (PAK1, PAK2, PAK3, PAK4, PAK5, PAK6) ..> MAP2K4/MAP2K7
MAP2K4/MAP2K7 -> MAPK9/MAPK8/MAPK10 (phosphorylation)
MAPK9/MAPK8/MAPK10 -> JUN; ELK1 (phosphorylation)
NRG1 -> ERBB3; ERBB4
ERBB3 -> PIK3CA group
NRG2 -> ERBB3; ERBB4
the complex of ERBB3 + ERBB2 -> SHC1 group (phosphorylation)
the complex of ERBB3 + ERBB2 -> GRB2
NRG3 -> ERBB4
NRG4 -> ERBB4
the complex of ERBB4 + ERBB2 -> SHC1 group (phosphorylation)
the complex of ERBB4 + ERBB2 -> GRB2; PIK3CA group

## Genes
PIK3CA (129331860): phosphatidylinositol 4,5-bisphosphate 3-kinase catalytic subunit alpha isoform isoform X1 [K00922; EC 2.7.1.153]
PIK3CB (129332202): phosphatidylinositol 4,5-bisphosphate 3-kinase catalytic subunit beta isoform isoform X1 [K00922; EC 2.7.1.153]
129340355: phosphatidylinositol 4,5-bisphosphate 3-kinase catalytic subunit alpha isoform-like isoform X1 [K00922; EC 2.7.1.153]
PIK3CD (129345006): phosphatidylinositol 4,5-bisphosphate 3-kinase catalytic subunit delta isoform [K00922; EC 2.7.1.153]
PLCG1 (129330101): 1-phosphatidylinositol 4,5-bisphosphate phosphodiesterase gamma-1 isoform X1 [K01116; EC 3.1.4.11]
129333103: 1-phosphatidylinositol 4,5-bisphosphate phosphodiesterase gamma-1-like [K01116; EC 3.1.4.11]
BAD (129340405): bcl2-associated agonist of cell death [K02158]
PIK3R2 (129329994): phosphatidylinositol 3-kinase regulatory subunit beta isoform X1 [K02649]
PIK3R3 (129331257): phosphatidylinositol 3-kinase regulatory subunit gamma [K02649]
PIK3R1 (129334239): phosphatidylinositol 3-kinase regulatory subunit alpha isoform X1 [K02649]
PRKCA (129328100): protein kinase C alpha type [K02677; EC 2.7.11.13]
HRAS (129324311): GTPase HRas [K02833]
GSK3B (129345278): glycogen synthase kinase-3 beta isoform X1 [K03083; EC 2.7.11.26]
SOS2 (129324492): son of sevenless homolog 2 [K03099]
SOS1 (129333455): son of sevenless homolog 1 [K03099]
EGF (129336966): pro-epidermal growth factor [K04357]
EGFR (129338046): epidermal growth factor receptor isoform X1 [K04361; EC 2.7.10.1]
GRB2 (129328224): growth factor receptor-bound protein 2 [K04364]
BRAF (129336309): serine/threonine-protein kinase B-raf [K04365; EC 2.7.11.1]
RAF1 (129328096): RAF proto-oncogene serine/threonine-protein kinase isoform X1 [K04366; EC 2.7.11.1]
MAP2K1 (129345582): dual specificity mitogen-activated protein kinase kinase 1 [K04368; EC 2.7.12.2]
MAP2K2 (129330130): dual specificity mitogen-activated protein kinase kinase 2 [K04369; EC 2.7.12.2]
MAPK3 (129338355): mitogen-activated protein kinase 3 [K04371; EC 2.7.11.24]
MAPK1 (129341079): mitogen-activated protein kinase 1 [K04371; EC 2.7.11.24]
ELK1 (129346612): ETS domain-containing protein Elk-1 [K04375]
MYC (129333559): Myc proto-oncogene protein [K04377]
PAK1 (129326009): serine/threonine-protein kinase PAK 1 isoform X1 [K04409; EC 2.7.11.1]
PAK2 (129332845): serine/threonine-protein kinase PAK 2 isoform X1 [K04410; EC 2.7.11.1]
MAP2K4 (129328213): dual specificity mitogen-activated protein kinase kinase 4 isoform X1 [K04430; EC 2.7.12.2]
MAP2K7 (129327488): dual specificity mitogen-activated protein kinase kinase 7 isoform X1 [K04431; EC 2.7.12.2]
129340736: C-crk adapter molecule crk [K04438]
CRKL (129341313): crk-like protein [K04438]
CRK (129344785): adapter molecule crk isoform X1 [K04438]
MAPK9 (129328129): mitogen-activated protein kinase 9 [K04440; EC 2.7.11.24]
MAPK8 (129331890): mitogen-activated protein kinase 8 isoform X1 [K04440; EC 2.7.11.24]
MAPK10 (129336678): mitogen-activated protein kinase 10 isoform X1 [K04440; EC 2.7.11.24]
JUN (129329820): transcription factor Jun [K04448]
AKT1 (129323978): RAC-alpha serine/threonine-protein kinase [K04456; EC 2.7.11.1]
AKT3 (129329530): RAC-gamma serine/threonine-protein kinase [K04456; EC 2.7.11.1]
AKT2 (129342846): RAC-beta serine/threonine-protein kinase [K04456; EC 2.7.11.1]
CAMK2A (129326894): calcium/calmodulin-dependent protein kinase type II subunit alpha [K04515; EC 2.7.11.17]
CAMK2G (129332076): calcium/calmodulin-dependent protein kinase type II subunit gamma isoform X1 [K04515; EC 2.7.11.17]
CAMK2D (129336885): calcium/calmodulin-dependent protein kinase type II subunit delta isoform X1 [K04515; EC 2.7.11.17]
CAMK2B (129341994): calcium/calmodulin-dependent protein kinase type II subunit beta isoform X1 [K04515; EC 2.7.11.17]
RPS6KB2 (129323741): ribosomal protein S6 kinase beta-2 [K04688; EC 2.7.11.1]
RPS6KB1 (129344466): ribosomal protein S6 kinase beta-1 isoform X1 [K04688; EC 2.7.11.1]
CBL (129342107): E3 ubiquitin-protein ligase CBL [K04707; EC 2.3.2.27]
CBLC (129343170): E3 ubiquitin-protein ligase CBL-C isoform X1 [K04707; EC 2.3.2.27]
ERBB2 (129340441): receptor tyrosine-protein kinase erbB-2 [K05083; EC 2.7.10.1]
ERBB3 (129345900): receptor tyrosine-protein kinase erbB-3 [K05084; EC 2.7.10.1]
ERBB4 (129324366): receptor tyrosine-protein kinase erbB-4 [K05085; EC 2.7.10.1]
NRG1 (129334327): neuregulin 1 [K05455]
NRG2 (129333312): neuregulin 2 [K05456]
NRG3 (129332219): neuregulin 3 [K05457]
NRG4 (129345388): neuregulin 4 [K05458]
SRC (129329995): proto-oncogene tyrosine-protein kinase Src [K05704; EC 2.7.10.2]
PTK2 (129333879): focal adhesion kinase 1 isoform X1 [K05725; EC 2.7.10.2]
PAK3 (129341172): serine/threonine-protein kinase PAK 3 [K05733; EC 2.7.11.1]
PAK4 (129343278): serine/threonine-protein kinase PAK 4 isoform X1 [K05734; EC 2.7.11.1]
PAK6 (129324908): serine/threonine-protein kinase PAK 6 [K05735; EC 2.7.11.1]
PAK5 (129340605): serine/threonine-protein kinase PAK 5 [K05736; EC 2.7.11.1]
PLCG2 (129343968): 1-phosphatidylinositol 4,5-bisphosphate phosphodiesterase gamma-2 [K05859; EC 3.1.4.11]
SHC1 (129339940): SHC-transforming protein 1 isoform X1 [K06279]
ABL1 (129342072): tyrosine-protein kinase ABL1 isoform X1 [K06619; EC 2.7.10.2]
CDKN1B (129344207): cyclin-dependent kinase inhibitor 1B [K06624]
CDKN1A (129330747): cyclin-dependent kinase inhibitor 1 [K06625]
MTOR (129344458): serine/threonine-protein kinase mTOR isoform X1 [K07203; EC 2.7.11.1]
EIF4EBP1 (129342005): eukaryotic translation initiation factor 4E-binding protein 1 [K07205]
KRAS (129336091): GTPase KRas isoform X1 [K07827]
129338629: GTPase HRas-like [K07827]
NRAS (129330049): GTPase NRas [K07828]
HBEGF (129333026): heparin-binding EGF-like growth factor [K08523]
TGFA (129342667): transforming growth factor, alpha [K08774]
ARAF (129346271): serine/threonine-protein kinase A-Raf [K08845; EC 2.7.11.1]
ABL2 (129330162): tyrosine-protein kinase ABL2 [K08887; EC 2.7.10.2]
GAB1 (129336608): GRB2-associated-binding protein 1 [K09593]
AREG (129340234): amphiregulin [K09782]
BTC (129337716): betacellulin [K09783]
EREG (129340464): epiregulin [K09784]
129338434: signal transducer and activator of transcription 5B [K11224]
SHC2 (129329904): SHC-transforming protein 2 [K17447]
SHC3 (129335216): SHC-transforming protein 3 [K17448]
SHC4 (129345563): SHC-transforming protein 4 [K17449]
PRKCB (129340241): protein kinase C beta type [K19662; EC 2.7.11.13]
PRKCG (129338720): protein kinase C gamma type [K19663; EC 2.7.11.13]
CBLB (129325718): E3 ubiquitin-protein ligase CBL-B [K22517; EC 2.3.2.27]

This pathway is ErbB signaling pathway - Eublepharis macularius (Leopard gecko).
KEGG pathway emc04012
Class: Environmental Information Processing > Signal transduction
